L-methionine biosynthesis via salvage pathway in Clavibacter michiganensis subsp. michiganensis

Class: Amino-acid biosynthesis. Proteins placed by automatic annotation (unreviewed entries).

Sub-pathway: S-methyl-5-thio-alpha-D-ribose 1-phosphate from S-methyl-5'-thioadenosine (phosphorylase route)
Step 1 of 1: S-methyl-5'-thioadenosine phosphorylase (EC 2.4.2.28). Genes: mtnP (CMMCAS07_01605, A0A251XJA3)
  S-methyl-5'-thioadenosine + phosphate = 5-(methylsulfanyl)-alpha-D-ribose 1-phosphate + adenine [RHEA:11852]
